Organism: Pandoraea terrae. Proteins placed by automatic annotation (unreviewed entries).

Sub-pathway: N(2)-acetyl-L-ornithine from L-glutamate
Step 1 of 4: amino-acid N-acetyltransferase (EC 2.3.1.1). Genes: argA (PTE30175_03440, A0A5E4WXZ6)
  L-glutamate + acetyl-CoA = N-acetyl-L-glutamate + CoA + H(+) [RHEA:24292]
Step 1 of 4: amino-acid N-acetyltransferase (EC 2.3.1.1); glutamate N-acetyltransferase (EC 2.3.1.35). Genes: argJ (PTE30175_04582, A0A5E4YR08)
  L-glutamate + acetyl-CoA = N-acetyl-L-glutamate + CoA + H(+) [RHEA:24292]
  N(2)-acetyl-L-ornithine + L-glutamate = N-acetyl-L-glutamate + L-ornithine [RHEA:15349]
Step 2 of 4: acetylglutamate kinase (EC 2.7.2.8). Genes: argB (PTE30175_01168, A0A5E4T772)
  N-acetyl-L-glutamate + ATP = N-acetyl-L-glutamyl 5-phosphate + ADP [RHEA:14629]
Step 3 of 4: N-acetyl-gamma-glutamyl-phosphate reductase (EC 1.2.1.38). Genes: argC (PTE30175_01674, A0A5E4U174)
  N-acetyl-L-glutamate 5-semialdehyde + phosphate + NADP(+) = N-acetyl-L-glutamyl 5-phosphate + NADPH + H(+) [RHEA:21588]
Step 4 of 4: acetylornithine transaminase (EC 2.6.1.11). Genes: argD (PTE30175_00037, A0A5E4RAF2)
  N(2)-acetyl-L-ornithine + 2-oxoglutarate = N-acetyl-L-glutamate 5-semialdehyde + L-glutamate [RHEA:18049]

Sub-pathway: carbamoyl phosphate from bicarbonate
Step 1 of 1: carbamoyl-phosphate synthase (glutamine-hydrolyzing) (EC 6.3.5.5). Genes: carA (PTE30175_04023, A0A5E4XVC7)
  hydrogencarbonate + L-glutamine + 2 ATP + H2O = carbamoyl phosphate + L-glutamate + 2 ADP + phosphate + 2 H(+) [RHEA:18633]
  L-glutamine + H2O = L-glutamate + NH4(+) [RHEA:15889]
Step 1 of 1: carbamoyl-phosphate synthase (glutamine-hydrolyzing) (EC 6.3.5.5); carbamoyl-phosphate synthase (ammonia) (EC 6.3.4.16). Genes: carB (PTE30175_04021, A0A5E4XW10)
  hydrogencarbonate + L-glutamine + 2 ATP + H2O = carbamoyl phosphate + L-glutamate + 2 ADP + phosphate + 2 H(+) [RHEA:18633]
  hydrogencarbonate + NH4(+) + 2 ATP = carbamoyl phosphate + 2 ADP + phosphate + 2 H(+) [RHEA:18029]

Sub-pathway: L-arginine from L-ornithine and carbamoyl phosphate
Step 1 of 3: ornithine carbamoyltransferase (EC 2.1.3.3). Genes: argF_2 (PTE30175_05456, A0A5E4ZGJ4)
  carbamoyl phosphate + L-ornithine = L-citrulline + phosphate + H(+) [RHEA:19513]
Step 2 of 3: argininosuccinate synthase (EC 6.3.4.5). Genes: argG (PTE30175_02367, A0A5E4V687)
  L-citrulline + L-aspartate + ATP = 2-(N(omega)-L-arginino)succinate + AMP + diphosphate + H(+) [RHEA:10932]
Step 3 of 3: argininosuccinate lyase (EC 4.3.2.1). Genes: argH (PTE30175_00227, A0A5E4RLC7), argH (PTE30175_05489, A0A5E4ZFW8)
  2-(N(omega)-L-arginino)succinate = fumarate + L-arginine [RHEA:24020]

Pathway: L-arginine biosynthesis (amino-acid biosynthesis) in Pandoraea terrae.
